A KEGG organism pathway
Organism: Enterococcus avium (Prokaryotes > Bacteria > Bacilli > Enterococcus)
The steps and any description are KEGG's general ones. This genome's genes are matched to them by orthology.

[Reaction sequence 1]
(1) Acetyl-CoA <=> Acetyl phosphate. Acetyl-CoA + Orthophosphate <=> CoA + Acetyl phosphate (R00230, EC 2.3.1.8). Catalysed by phosphate acetyltransferase: pta (EH197_12250); putative phosphotransacetylase: pduL (EH197_02965), pduL (EH197_15365).
(2) Acetyl phosphate <=> Acetate. ATP + Acetate <=> ADP + Acetyl phosphate (R00315, EC 2.7.2.1). Catalysed by acetate kinase: EH197_11635.

[Reaction sequence 2 (genes listed for only part of it)]
(1) Acetyl-CoA => Pyruvate. 2 Reduced ferredoxin + Acetyl-CoA + CO2 + 2 H+ <=> 2 Oxidized ferredoxin + Pyruvate + CoA (R01196, EC 1.2.7.1). Catalysed by pyruvate-ferredoxin/flavodoxin oxidoreductase: nifJ (EH197_16260). Alternatively: Pyruvate + CoA + Oxidized flavodoxin <=> Acetyl-CoA + CO2 + Reduced flavodoxin (R10866, EC 1.2.8.1). Catalysed by pyruvate-ferredoxin/flavodoxin oxidoreductase: nifJ.
(2) Pyruvate => Phosphoenolpyruvate. ATP + Pyruvate + Orthophosphate <=> AMP + Phosphoenolpyruvate + Diphosphate (R00206, EC 2.7.9.1). Catalysed by pyruvate, orthophosphate dikinase: EH197_03870.
(3) Phosphoenolpyruvate => Oxaloacetate. Reaction R00345. No gene is listed for this step.
  Alternative to steps 2-3: Pyruvate => Oxaloacetate. ATP + Pyruvate + HCO3- <=> ADP + Orthophosphate + Oxaloacetate (R00344, EC 6.4.1.1). Catalysed by pyruvate carboxylase: EH197_15765.
(4) Oxaloacetate => (S)-Malate. Reaction R00342. No gene is listed for this step.
(5) (S)-Malate <=> Fumarate. (S)-Malate <=> Fumarate + H2O (R01082, EC 4.2.1.2). Catalysed by fumarate hydratase, class II: fumC (EH197_21815).
(6) Fumarate <=> Succinate. Reaction R02164 or R00402. No gene is listed for this step.
(7) Succinate => Succinyl-CoA. Reaction R00405. No gene is listed for this step.
(8) Succinyl-CoA => 2-Oxoglutarate. Reaction R01197. No gene is listed for this step.
(9) 2-Oxoglutarate => Isocitrate. Isocitrate + NADP+ <=> 2-Oxoglutarate + CO2 + NADPH + H+ (R00267, EC 1.1.1.42). Catalysed by isocitrate dehydrogenase: EH197_17185.
(10) Isocitrate => cis-Aconitate. Isocitrate <=> cis-Aconitate + H2O (R01900, EC 4.2.1.3). Catalysed by aconitate hydratase: acnA (EH197_17180).
(11) cis-Aconitate => Citrate. Citrate <=> cis-Aconitate + H2O (R01325, EC 4.2.1.3). Catalysed by aconitate hydratase: acnA.
(12) Citrate => (3S)-Citryl-CoA. Reaction R01322. No gene is listed for this step.
(13) (3S)-Citryl-CoA => Oxaloacetate + Acetyl-CoA. Reaction R00354. No gene is listed for this step.

[Further reactions]
  Acetyl-CoA => Malonyl-CoA. ATP + Acetyl-CoA + HCO3- <=> ADP + Orthophosphate + Malonyl-CoA (R00742, EC 6.4.1.2). Catalysed by acetyl-CoA carboxylase, biotin carboxylase subunit: EH197_18600; acetyl-CoA carboxylase carboxyl transferase subunit alpha: EH197_18590; acetyl-CoA carboxylase carboxyl transferase subunit beta: EH197_18595; acetyl-CoA carboxylase biotin carboxyl carrier protein: accB (EH197_18610).
  Formate + Tetrahydrofolate => 10-Formyltetrahydrofolate. Tetrahydrofolate + Formate + ATP <=> ADP + Orthophosphate + 10-Formyltetrahydrofolate (R00943, EC 6.3.4.3). Catalysed by formate--tetrahydrofolate ligase: EH197_15200.
  10-Formyltetrahydrofolate => 5,10-Methenyltetrahydrofolate. 5,10-Methenyltetrahydrofolate + H2O <=> 10-Formyltetrahydrofolate + H+ (R01655, EC 3.5.4.9). Catalysed by methylenetetrahydrofolate dehydrogenase (NADP+) / methenyltetrahydrofolate cyclohydrolase: EH197_19165.
  5,10-Methenyltetrahydrofolate => 5,10-Methylenetetrahydrofolate. 5,10-Methylenetetrahydrofolate + NADP+ <=> 5,10-Methenyltetrahydrofolate + NADPH (R01220, EC 1.5.1.5). Catalysed by methylenetetrahydrofolate dehydrogenase (NADP+) / methenyltetrahydrofolate cyclohydrolase: EH197_19165.
  5,10-Methylenetetrahydrofolate => 5-Methyltetrahydrofolate. 5-Methyltetrahydrofolate + NAD+ <=> 5,10-Methylenetetrahydrofolate + NADH + H+ (R07168, EC 1.5.1.54). Catalysed by methylenetetrahydrofolate reductase (NADH): metF (EH197_02045).

Name of this pathway: Carbon fixation pathways in prokaryotes - Enterococcus avium
KEGG pathway eav00720
Class: Metabolism > Energy metabolism

[Modules complete in this genome]
  Phosphate acetyltransferase-acetate kinase pathway, acetyl-CoA => acetate (M00579)
